Organism: Cycloclasticus zancles 78-ME. Proteins placed by automatic annotation (unreviewed entries).

Member: glucosamine-1-phosphate N-acetyltransferase (EC 2.3.1.157); UDP-N-acetylglucosamine diphosphorylase (EC 2.7.7.23). Genes: glmU (CYCME_2520, S5U024)
  alpha-D-glucosamine 1-phosphate + acetyl-CoA = N-acetyl-alpha-D-glucosamine 1-phosphate + CoA + H(+) [RHEA:13725]
  N-acetyl-alpha-D-glucosamine 1-phosphate + UTP + H(+) = UDP-N-acetyl-alpha-D-glucosamine + diphosphate [RHEA:13509]
Member: UDP-3-O-(3-hydroxymyristoyl)glucosamine N-acyltransferase (EC 2.3.1.191). Genes: lpxD (CYCME_1578, S5TY32)
  a UDP-3-O-[(3R)-3-hydroxyacyl]-alpha-D-glucosamine + a (3R)-hydroxyacyl-[ACP] = a UDP-2-N,3-O-bis[(3R)-3-hydroxyacyl]-alpha-D-glucosamine + holo-[ACP] + H(+) [RHEA:53836]
Member: lipid-A-disaccharide synthase (EC 2.4.1.182). Genes: lpxB (CYCME_1575, S5TXL3)
  a lipid X + a UDP-2-N,3-O-bis[(3R)-3-hydroxyacyl]-alpha-D-glucosamine = a lipid A disaccharide + UDP + H(+) [RHEA:67828]

Pathway: LPS lipid A biosynthesis (bacterial outer membrane biogenesis) in Cycloclasticus zancles 78-ME.
